D-ribose degradation in Gigaspora rosea

Class: Carbohydrate metabolism. Proteins placed by automatic annotation (unreviewed entries).

Sub-pathway: D-ribose 5-phosphate from beta-D-ribopyranose
Step 2 of 2: ribokinase (EC 2.7.1.15). Genes: C2G38_1993150 (A0A397TWG7)
  D-ribose + ATP = D-ribose 5-phosphate + ADP + H(+) [RHEA:13697]
